Organism: Vanilla planifolia
Source: MapMan bin assignment (PLAZA 5.0)

Genes assigned to this bin (2):
- HPP92_000750
- HPP92_001652

MapMan bin: Lipid metabolism > lipid degradation > glycerol metabolism > NAD-dependent glycerol-3-phosphate dehydrogenase
Identifier: 5.7.4.3
Parent bin: Lipid metabolism > lipid degradation > glycerol metabolism
